Organism: Lonicera japonica
Source: MapMan bin assignment (PLAZA 5.0)

Genes assigned to this bin (2):
- Lj2A127G88
- Lju41C2T8

MapMan bin: Protein modification > phosphorylation > protein aspartate phosphatase superfamily > FCP phosphatase families > subcluster I phosphatase
Identifier: 18.4.26.1.7
Parent bin: Protein modification > phosphorylation > protein aspartate phosphatase superfamily > FCP phosphatase families
